MapMan bin: Cell cycle organisation > mitosis and meiosis > chromosome segregation > centromere assembly and maintenance
Species: Lotus japonicus
Database: MapMan bin assignment (PLAZA 5.0)
Identifier: 13.3.2.2
Parent bin: Cell cycle organisation > mitosis and meiosis > chromosome segregation
Child terms with annotated genes: Cell cycle organisation > mitosis and meiosis > chromosome segregation > centromere assembly and maintenance > chromosome passenger complex (CPC) (4); Cell cycle organisation > mitosis and meiosis > chromosome segregation > centromere assembly and maintenance > centromere maintenance factor (GIP) (2); Cell cycle organisation > mitosis and meiosis > chromosome segregation > centromere assembly and maintenance > histone H3 variant (CENH3) (1); Cell cycle organisation > mitosis and meiosis > chromosome segregation > centromere assembly and maintenance > CENH3-recruitment factor (KNL2/Mis18) (1)

Cell cycle organisation > mitosis and meiosis > chromosome segregation > centromere assembly and maintenance > chromosome passenger complex (CPC) (4):
Lj3g0008934, Lj5g0000015, Lj5g0026295, Lj6g0018564

Cell cycle organisation > mitosis and meiosis > chromosome segregation > centromere assembly and maintenance > centromere maintenance factor (GIP) (2):
- Lj4g0019310
- Lj1g0004051

Cell cycle organisation > mitosis and meiosis > chromosome segregation > centromere assembly and maintenance > histone H3 variant (CENH3) (1):
Lj6g0000112

Cell cycle organisation > mitosis and meiosis > chromosome segregation > centromere assembly and maintenance > CENH3-recruitment factor (KNL2/Mis18) (1):
- Lj1g0011268
